Organism: Homo sapiens

Predicted complexes listed under this subunit:
- PLA2G6, [this subunit] [hu.MAP3]
- RNASE9, CLYBL, [this subunit] [hu.MAP3]
- PLA2G6, CLYBL, [this subunit] [hu.MAP3]

Subunit: FAM181A